# Lipid metabolism > lipid A biosynthesis > tetra-acyl-disaccharide kinase (LpxK)

Organism: Davidia involucrata
Source: MapMan bin assignment (PLAZA 5.0)

Genes assigned to this bin (1):
- Dinv22254

Identifier: 5.6.5
Parent bin: Lipid metabolism > lipid A biosynthesis
